One subsystem of EMBL GEMs Lysobacter enzymogenes C3, a genome-scale metabolic model of Lysobacter enzymogenes C3: 5 reactions and 6 genes.
The model file names no subsystems; reactions are grouped by the subsystem or pathway that their identifiers have in BiGG, VMH, KEGG or MetaCyc, so a group may be only a fragment of its pathway.

1. 4 Hydroxyphenylpyruvateoxygen oxidoreductase, EC 1.13.11.27
   3-(4-Hydroxyphenyl)pyruvate + O2 -> CO2 + Homogentisate  (cytosol)
   Genes: WP_057948949.1

2. Homogentisateoxygen 1 2 oxidoreductase  decyclizing, EC 1.13.11.5
   O2 + Homogentisate -> H+ + 4 Maleylacetoacetate  (cytosol)
   Genes: WP_057950272.1

3. Maleylacetoacetate isomerase, EC 5.2.1.2
   4 Maleylacetoacetate -> 4 Fumarylacetoacetate  (cytosol)
   Genes: WP_057948908.1 or WP_057949020.1

4. Fumarylacetoacetase, EC 3.7.1.2
   H2O + 4 Fumarylacetoacetate -> Acetoacetate + Fumarate + H+  (cytosol)
   Genes: WP_057949700.1

5. 2-hydroxyhepta-2,4-diene-1,7-dioate isomerase
   2-Hydroxyhepta-2-4-dienedioate <-> 2-Oxohept-3-ene-1,7-dioate  (cytosol)
   Genes: WP_057946454.1

Genes: WP_057948949.1, WP_057949700.1, WP_057950272.1, WP_057946454.1, WP_057948908.1, WP_057949020.1

Subsystem: Tyrosine metabolism